MapMan bin: Cell cycle organisation > cytokinesis > phragmoplast microtubule organization
Species: Durio zibethinus
Database: MapMan bin assignment (PLAZA 5.0)
Identifier: 13.4.3
Parent bin: Cell cycle organisation > cytokinesis
Child terms with annotated genes: Cell cycle organisation > cytokinesis > phragmoplast microtubule organization > microtubule plus-end-tracking protein (EB1) (5); Cell cycle organisation > cytokinesis > phragmoplast microtubule organization > Kinesin-12-regulating protein kinase (TIO) (1); Cell cycle organisation > cytokinesis > phragmoplast microtubule organization > protein kinase (RUK) (1); Cell cycle organisation > cytokinesis > phragmoplast microtubule organization > microtubule-based motor protein (Kinesin-10) (2); Cell cycle organisation > cytokinesis > phragmoplast microtubule organization > microtubule-associated protein (MAP65-3) (4); Cell cycle organisation > cytokinesis > phragmoplast microtubule organization > microtubule-associated protein (MAP65-2) (3); Cell cycle organisation > cytokinesis > phragmoplast microtubule organization > phragmoplast integrity regulator (Kinesin-12) (3)

Cell cycle organisation > cytokinesis > phragmoplast microtubule organization > microtubule plus-end-tracking protein (EB1) (5):
Duzib264G0265 Duzib147G0725 Duzib205G1814 Duzib187G1106 Duzib084G1391

Cell cycle organisation > cytokinesis > phragmoplast microtubule organization > Kinesin-12-regulating protein kinase (TIO) (1):
- Duzib114G0543

Cell cycle organisation > cytokinesis > phragmoplast microtubule organization > protein kinase (RUK) (1):
Duzib151G0672

Cell cycle organisation > cytokinesis > phragmoplast microtubule organization > microtubule-based motor protein (Kinesin-10) (2):
- Duzib212G0106
- Duzib151G1033

Cell cycle organisation > cytokinesis > phragmoplast microtubule organization > microtubule-associated protein (MAP65-3) (4):
Duzib068G1114, Duzib084G1278, Duzib133G0366, Duzib205G0098

Cell cycle organisation > cytokinesis > phragmoplast microtubule organization > microtubule-associated protein (MAP65-2) (3):
- Duzib268G0980
- Duzib213G0823
- Duzib170G1001

Cell cycle organisation > cytokinesis > phragmoplast microtubule organization > phragmoplast integrity regulator (Kinesin-12) (3):
- Duzib150G0790
- Duzib248G1551
- Duzib168G2250
